MapMan bin: Protein homeostasis > ubiquitin-proteasome system > ubiquitin-fold protein deconjugation > RUB deconjugation > COP9 signalosome complex > component CSN6
Species: Micromonas commoda
Database: MapMan bin assignment (PLAZA 5.0)
Identifier: 19.2.3.3.1.6
Parent bin: Protein homeostasis > ubiquitin-proteasome system > ubiquitin-fold protein deconjugation > RUB deconjugation > COP9 signalosome complex

Genes assigned to this bin (1):
- MCO07G296
